# RNA processing > organelle machinery > plastidial mRNA stabilisation > ribonucleoprotein (CP29)

Organism: Elaeis guineensis
Source: MapMan bin assignment (PLAZA 5.0)

Genes assigned to this bin (1):
- p5.00_sc00149_p0029

Identifier: 16.11.2.1
Parent bin: RNA processing > organelle machinery > plastidial mRNA stabilisation
